Carbohydrate-active enzymes of one genome, by CAZy family (locus or protein name [GenBank protein]).
Glycoside Hydrolases (GH) in 50 proteins; GlycosylTransferases (GT) in 44 proteins; Carbohydrate Esterases (CE) in 5 proteins; Carbohydrate-Binding Modules (CBM) in 8 proteins

GH1 (4): JQN59_04180 (BglA) [QRQ74904.1]; JQN59_05125 [QRQ75081.1]; JQN59_00210 [QRQ74171.1]; JQN59_06785 [QRQ75379.1]
GH2 (2): JQN59_03005 (EbgA) [QRQ74691.1]; JQN59_17840 [QRQ73025.1]
GH3 (2): JQN59_08330 (BglX) [QRQ75662.1]; JQN59_14010 (NagZ) [QRQ72321.1]
GH4 (2): JQN59_21860 (MelA) [QRQ73745.1]; JQN59_13425 [QRQ72217.1]
GH13 (3): JQN59_20725 (TreC) [QRQ73556.1]; JQN59_09655 (AmyA) [QRQ75904.1]; JQN59_00790 (MalS) [QRQ74281.1]
GH18 (1): JQN59_13640 [QRQ72254.1]
GH19 (1): JQN59_06280 [QRQ75281.1]
GH23 (5): JQN59_19705 (SltY) [QRQ73372.1]; JQN59_03920 (MltC) [QRQ74854.1]; JQN59_10450 (EmtA) [QRQ76053.1]; JQN59_06465 (MltF) [QRQ75317.1]; JQN59_26360 [QRQ77037.1]
GH23+CBM50+CBM50 (1): JQN59_18520 (MltD) [QRQ73151.1]
GH24 (3): JQN59_18125 [QRQ76504.1]; JQN59_01030 (fragment) [QRQ74327.1]; JQN59_09360 [QRQ75851.1]
GH31 (2): JQN59_00345 (YicI) [QRQ74195.1]; JQN59_19570 [QRQ73346.1]
GH32 (1): JQN59_10580 [QRQ76076.1]
GH37 (2): JQN59_01045 [QRQ74329.1]; JQN59_10495 [QRQ76061.1]
GH43 (1): JQN59_19075 [QRQ73249.1]
GH63 (1): JQN59_02985 (YgjK) [QRQ74687.1]
GH73 (1): JQN59_14330 (FlgJ) [QRQ72380.1]
GH77 (1): JQN59_01425 (MalQ) [QRQ74402.1]
GH102 (1): JQN59_04525 (MltA) [QRQ74966.1]
GH103 (1): JQN59_05200 (MltB) [QRQ75096.1]
GH105 (1): JQN59_09940 [QRQ75956.1]
GH127 (1): JQN59_00720 [QRQ74268.1]
GH186 (2): JQN59_14490 (MdoG) [QRQ76479.1]; JQN59_11520 [QRQ76247.1]
GHnc (7): JQN59_25140 [QRQ76619.1]; JQN59_26225 [QRQ76978.1]; JQN59_00105 [QRQ76341.1]; JQN59_00795 [QRQ74282.1]; JQN59_26740 [QRQ77019.1]; JQN59_20335 [QRQ73485.1]; JQN59_14245 (YceG) [QRQ72363.1]
GT2 (10): JQN59_04275 [QRQ74921.1]; JQN59_00565 [QRQ74238.1]; JQN59_07740 (ArnC) [QRQ75550.1]; JQN59_08705 (WcaA) [QRQ75733.1]; JQN59_00530 [QRQ74231.1]; JQN59_14735 [QRQ72454.1]; JQN59_08725 (WcaE) [QRQ75737.1]; JQN59_08830 [QRQ75756.1]; JQN59_14485 (MdoH) [QRQ72408.1]; JQN59_05635 [QRQ75168.1]
GT4 (6): JQN59_08780 (WcaL) [QRQ75747.1]; JQN59_08845 [QRQ75759.1]; JQN59_00500 [QRQ74225.1]; JQN59_05640 [QRQ75169.1]; JQN59_08750 (WcaI) [QRQ75742.1]; JQN59_05645 [QRQ75170.1]
GT5 (1): JQN59_01385 (GlgA) [QRQ74394.1]
GT8 (3): JQN59_00515 [QRQ74228.1]; JQN59_00510 [QRQ74227.1]; JQN59_00520 [QRQ74229.1]
GT9 (3): JQN59_00540 (RfaC) [QRQ74233.1]; JQN59_00545 (RfaF) [QRQ74234.1]; JQN59_00525 (RfaQ) [QRQ74230.1]
GT19 (1): JQN59_18665 (LpxB) [QRQ73174.1]
GT20 (1): JQN59_09850 (OtsA) [QRQ75939.1]
GT26 (1): JQN59_23630 (RffM) [QRQ74055.1]
GT28 (1): JQN59_19175 (MurG) [QRQ73269.1]
GT30 (1): JQN59_00495 (WaaA) [QRQ74224.1]
GT35 (3): JQN59_15360 (GlgP) [QRQ72569.1]; JQN59_01420 (MalP) [QRQ74401.1]; JQN59_01390 (GlgP) [QRQ74395.1]
GT51 (4): JQN59_01540 (MrcA) [QRQ74423.1]; JQN59_06675 (PbpC) [QRQ75358.1]; JQN59_02385 (MtgA) [QRQ74578.1]; JQN59_18825 (MrcB) [QRQ73204.1]
GT56 (1): JQN59_23640 [QRQ74057.1]
GT73 (1): JQN59_13820 (WaaZ) [QRQ72287.1]
GT83 (1): JQN59_07725 (ArnT) [QRQ76403.1]
GT119 (2): JQN59_19180 (FtsW) [QRQ73270.1]; JQN59_16390 (MrdB) [QRQ72755.1]
GT120 (1): JQN59_23635 (WzyE) [QRQ74056.1]
GT121 (1): JQN59_00535 [QRQ74232.1]
GT135 (1): JQN59_08820 (WzY) (fragment) [QRQ75754.1]
GTnc (1): JQN59_08715 (WcaC) [QRQ75735.1]
CE4+GH153 (1): JQN59_04270 (PgaB) [QRQ74920.1]
CE8 (1): JQN59_15715 [QRQ72639.1]
CE9 (1): JQN59_16230 (NagA) [QRQ72730.1]
CE11 (2): JQN59_19145 (LpxC) [QRQ73263.1]; JQN59_21420 (LpxC) [QRQ73678.1]
CBM34+GH13 (1): JQN59_17535 (MalZ) [QRQ72972.1]
CBM48+GH13 (2): JQN59_01370 (GlgB) [QRQ74391.1]; JQN59_01375 (GlgX) [QRQ74392.1]
CBM50 (4): JQN59_04790 (NlpD) [QRQ75019.1]; JQN59_10035 (MepM) [QRQ75975.1]; JQN59_05535 (LysM) [QRQ75148.1]; JQN59_04250 [QRQ74917.1]

Together, these records describe Citrobacter sp. B72.